Chromatin organisation > post-translational histone modification > histone lysine methylation > class-I histone methyltransferase activities > PRC2 histone methylation complex > VRN/FIS/EMF core subcomplexes > component FIE
Secale cereale, MapMan bin assignment (PLAZA 5.0)

Identifier: 12.3.3.2.1.1.2
Parent bin: Chromatin organisation > post-translational histone modification > histone lysine methylation > class-I histone methyltransferase activities > PRC2 histone methylation complex > VRN/FIS/EMF core subcomplexes

Genes assigned to this bin (1):
- GWHGASIY031745
